# One carbon pool by folate - Candidatus Carsonella ruddii DC
KEGG pathway cri00670
Organism: Candidatus Carsonella ruddii DC (Prokaryotes > Bacteria > other Gammaproteobacteria > Carsonella)
The steps and any description are KEGG's general ones. This genome's genes are matched to them by orthology.
Class: Metabolism > Metabolism of cofactors and vitamins

## Reactions
* Tetrahydrofolate <=> 5,10-Methylenetetrahydrofolate. 5,10-Methylenetetrahydrofolate + Glycine + H2O <=> Tetrahydrofolate + L-Serine (R00945, EC 2.1.2.1). Catalysed by glycine hydroxymethyltransferase: glyA (CRDC_00170).
* 5,10-Methylenetetrahydrofolate => 5-Methyltetrahydrofolate. 5-Methyltetrahydrofolate + NAD+ <=> 5,10-Methylenetetrahydrofolate + NADH + H+ (R07168, EC 1.5.1.54). Catalysed by methylenetetrahydrofolate reductase (NADH): metF (CRDC_00085).
